One subsystem of EMBL GEMs Aquimarina amphilecti DSM 25232, a genome-scale metabolic model of Aquimarina amphilecti DSM 25232: 114 reactions and 99 genes.
The model file names no subsystems; reactions are grouped by the subsystem or pathway that their identifiers have in BiGG, VMH, KEGG or MetaCyc, so a group may be only a fragment of its pathway.

1. 4-amino-4-deoxychorismate synthase, EC 2.6.1.85
   Chorismate + L-Glutamine -> 4-amino-4-deoxychorismate + L-Glutamate  (cytosol)
   Genes: WP_091410384.1 and WP_091410915.1

2. 4-aminobenzoate synthase, EC 4.1.3.38
   4-amino-4-deoxychorismate -> 4-Aminobenzoate + H+ + Pyruvate  (cytosol)
   Genes: WP_091412164.1

3. Dihydropteroate synthase, EC 2.5.1.15
   4-Aminobenzoate + 6-hydroxymethyl-dihydropterin pyrophosphate -> Dihydropteroate + Diphosphate  (cytosol)
   Genes: WP_091411262.1

4. Dihydrofolate synthase, EC 6.3.2.17
   ATP + Dihydropteroate + L-Glutamate -> ADP + 7,8-Dihydrofolate + H+ + Phosphate  (cytosol)
   Genes: WP_091411572.1

5. Dihydrofolate reductase, EC 1.5.1.3
   7,8-Dihydrofolate + H+ + NADPH <-> NADP+ + 5,6,7,8-Tetrahydrofolate  (cytosol)
   Genes: WP_091407744.1

6. 1-deoxy-D-xylulose 5-phosphate synthase, EC 2.2.1.7
   Glyceraldehyde 3-phosphate + H+ + Pyruvate -> CO2 + 1-deoxy-D-xylulose 5-phosphate  (cytosol)
   Genes: WP_091408133.1

7. Pyridoxine 5'-phosphate synthase
   1-deoxy-D-xylulose 5-phosphate + NAD+ + O-Phospho-4-hydroxy-L-threonine -> CO2 + H+ + 2 H2O + NADH + Pyridoxine 5'-phosphate + Phosphate  (cytosol)
   Genes: WP_091406783.1 or (WP_091406783.1 and WP_091407854.1)

8. Pyridoxine 5'-phosphate oxidase, EC 1.4.3.5
   O2 + Pyridoxine 5'-phosphate -> Hydrogen peroxide + Pyridoxal 5'-phosphate  (cytosol)
   Genes: WP_091404635.1 or WP_091407475.1

9. D-alanine transaminase
   D-Alanine + Pyridoxal 5'-phosphate -> Pyridoxamine 5'-phosphate + Pyruvate  (cytosol)
   Genes: WP_091412035.1

10. Hypothetical enyme, EC 3.1.3.74
   H2O + Pyridoxamine 5'-phosphate -> Phosphate + Pyridoxamine  (cytosol)

11. Pyridoxamine 5'-phosphate oxidase, EC 1.4.3.5
   H2O + O2 + Pyridoxamine 5'-phosphate -> Hydrogen peroxide + Ammonium + Pyridoxal 5'-phosphate  (cytosol)
   Genes: WP_091404635.1 or WP_091407475.1

12. Alanine transaminase
   L-Alanine + Pyridoxal 5'-phosphate -> Pyridoxamine 5'-phosphate + Pyruvate  (cytosol)
   Genes: WP_091412035.1

13. Pyridoxal 5-phosphate phosphatase, EC 3.1.3.74
   H2O + Pyridoxal 5'-phosphate -> Phosphate + Pyridoxal  (cytosol)
   Genes: WP_091408219.1

14. Pyridoxal kinase, EC 2.7.1.35
   ATP + Pyridoxal -> ADP + H+ + Pyridoxal 5'-phosphate  (cytosol)

15. Pyridoxine 5-phosphate phosphatase, EC 3.1.3.74
   H2O + Pyridoxine 5'-phosphate -> Phosphate + Pyridoxine  (cytosol)
   Genes: WP_091408219.1

16. Thiazole phosphate synthesis
   ATP + Dehydroglycine + 1-deoxy-D-xylulose 5-phosphate + H+ + IscS with bound sulfur + NADPH -> 4-Methyl-5-(2-phosphoethyl)-thiazole + AMP + CO2 + 2 H2O + IscS sulfur acceptor protein + NADP+ + Diphosphate  (cytosol)

17. Thiamine-phosphate diphosphorylase, EC 2.5.1.3
   2-Methyl-4-amino-5-hydroxymethylpyrimidine diphosphate + 4-Methyl-5-(2-phosphoethyl)-thiazole + H+ -> Diphosphate + Thiamin monophosphate  (cytosol)
   Genes: WP_091407023.1

18. Thiamine-phosphate kinase, EC 2.7.4.16
   ATP + Thiamin monophosphate -> ADP + Thiamine diphosphate  (cytosol)
   Genes: WP_091407204.1

19. 2-oxoglutarate decarboxylase, EC 4.1.1.71
   2-Oxoglutarate + H+ + Thiamine diphosphate -> CO2 + Succinate semialdehyde-thiamin diphosphate anion  (cytosol)
   Genes: WP_091405915.1

20. 2-succinyl-6-hydroxy-2,4-cyclohexadiene 1-carboxylate synthase
   Isochorismate + Succinate semialdehyde-thiamin diphosphate anion -> 2-Succinyl-6-hydroxy-2,4-cyclohexadiene-1-carboxylate + Pyruvate + Thiamine diphosphate  (cytosol)
   Genes: WP_091405915.1

21. O-succinylbenzoate-CoA synthase, EC 4.2.1.113
   2-Succinyl-6-hydroxy-2,4-cyclohexadiene-1-carboxylate -> H2O + O-Succinylbenzoate  (cytosol)
   Genes: WP_091405038.1

22. O-succinylbenzoate-CoA ligase, EC 6.2.1.26
   ATP + CoA + O-Succinylbenzoate -> AMP + Diphosphate + O-Succinylbenzoyl-CoA  (cytosol)
   Genes: WP_091405044.1

23. Naphthoate synthase, EC 4.1.3.36
   O-Succinylbenzoyl-CoA -> CoA + 1,4-Dihydroxy-2-naphthoate  (cytosol)
   Genes: WP_091405909.1

24. 1,4-dihydroxy-2-naphthoate octaprenyltransferase
   1,4-Dihydroxy-2-naphthoate + All-trans-Octaprenyl diphosphate -> 2-Demethylmenaquinone 8 + CO2 + H+ + Diphosphate  (cytosol)
   Genes: WP_091405032.1

25. 1,4-dihydroxy-2-naphthoate octaprenyltransferase, EC 2.5.1.74
   1,4-Dihydroxy-2-naphthoate + H+ + All-trans-Octaprenyl diphosphate -> 2-Demethylmenaquinol 8 + CO2 + Diphosphate  (cytosol)
   Genes: WP_091405032.1

26. S-adenosylmethione:2-demthylmenaquinole methyltransferase (menaquinone 8), EC 2.1.1.163
   2-Demethylmenaquinol 8 + S-Adenosyl-L-methionine -> S-Adenosyl-L-homocysteine + H+ + Menaquinol 8  (cytosol)
   Genes: WP_091407309.1 or WP_091409670.1

27. ISC Cysteine desulfuration
   L-Cysteine + IscS sulfur acceptor protein -> L-Alanine + IscS with bound sulfur  (cytosol)
   Genes: WP_091403784.1

28. Glutamyl-tRNA synthetase, EC 6.1.1.24
   ATP + L-Glutamate + TRNA (Glu) -> AMP + L-Glutamyl-tRNA(Glu) + Diphosphate  (cytosol)
   Genes: WP_091406500.1

29. Glutamyl-tRNA reductase, EC 1.2.1.70
   L-Glutamyl-tRNA(Glu) + H+ + NADPH -> L-Glutamate 1-semialdehyde + NADP+ + TRNA (Glu)  (cytosol)
   Genes: WP_091406296.1

30. Glutamate-1-semialdehyde aminotransferase, EC 5.4.3.8
   L-Glutamate 1-semialdehyde <-> 5-Amino-4-oxopentanoate  (cytosol)
   Genes: WP_091410237.1

31. Porphobilinogen synthase, EC 4.2.1.24
   2 5-Amino-4-oxopentanoate -> H+ + 2 H2O + Porphobilinogen  (cytosol)
   Genes: WP_091406273.1

32. Hydroxymethylbilane synthase, EC 4.3.1.8
   H2O + 4 Porphobilinogen -> Hydroxymethylbilane + 4 Ammonium  (cytosol)
   Genes: WP_091406294.1

33. Uroporphyrinogen-III synthase, EC 4.2.1.75
   Hydroxymethylbilane -> H2O + Uroporphyrinogen III  (cytosol)
   Genes: WP_091406292.1 or WP_091407643.1

34. Uroporphyrinogen methyltransferase, EC 2.1.1.107
   2 S-Adenosyl-L-methionine + Uroporphyrinogen III -> 2 S-Adenosyl-L-homocysteine + Dihydrosirohydrochlorin + H+  (cytosol)
   Genes: WP_091407643.1

35. Sirohydrochlorin dehydrogenase (NAD), EC 1.3.1.76
   Dihydrosirohydrochlorin + NAD+ -> H+ + NADH + Sirohydrochlorin  (cytosol)
   Genes: WP_091407643.1

36. Sirohydrochlorin ferrochelatase, EC 4.99.1.4
   Fe2+ + Sirohydrochlorin -> 3 H+ + Siroheme  (cytosol)
   Genes: WP_091407643.1

37. Uroporphyrinogen decarboxylase (uroporphyrinogen III), EC 4.1.1.37
   4 H+ + Uroporphyrinogen III -> 4 CO2 + Coproporphyrinogen III  (cytosol)
   Genes: WP_091406290.1

38. Coproporphyrinogen oxidase (O2 required), EC 1.3.3.3
   Coproporphyrinogen III + 2 H+ + O2 -> 2 CO2 + 2 H2O + Protoporphyrinogen IX  (cytosol)
   Genes: WP_091406284.1 or WP_091409524.1 or (WP_091407387.1 and WP_091409524.1)

39. Protoporphyrinogen oxidase (aerobic), EC 1.3.3.4
   1.5 O2 + Protoporphyrinogen IX -> 3 H2O + Protoporphyrin  (cytosol)
   Genes: WP_091406306.1 or WP_091407067.1 or WP_091407519.1 or WP_091412170.1

40. Ferrochelatase, EC 4.99.1.1
   Fe2+ + Protoporphyrin -> 2 H+ + Protoheme  (cytosol)
   Genes: WP_091406301.1

41. Heme O synthase, EC 2.5.1.-
   Farnesyl diphosphate + H2O + Protoheme -> Heme O + Diphosphate  (cytosol)
   Genes: WP_091408183.1

42. Oxygen Independent coproporphyrinogen-III oxidase, EC 1.3.99.22
   2 S-Adenosyl-L-methionine + Coproporphyrinogen III -> 2 CO2 + 2 5'-Deoxyadenosine + 2 L-Methionine + Protoporphyrinogen IX  (cytosol)
   Genes: WP_091407387.1

43. 5'-deoxyadenosine nuclosidase
   5'-Deoxyadenosine + H2O -> 5'-deoxyribose + Adenine  (cytosol)

44. O-Phospho-4-hydroxy-L-threonine:2-oxoglutarate aminotransferase, EC 2.6.1.52
   L-Glutamate + 2-Oxo-3-hydroxy-4-phosphobutanoate <-> 2-Oxoglutarate + O-Phospho-4-hydroxy-L-threonine  (cytosol)

45. 4-Hydroxy-L-threonine synthase, EC 4.2.3.1
   H2O + O-Phospho-4-hydroxy-L-threonine -> 4-Hydroxy-L-threonine + Phosphate  (cytosol)
   Genes: WP_091404856.1

46. 4-Hydroxy-L-threonine kinase, EC 2.7.1
   4-Hydroxy-L-threonine + ATP -> ADP + H+ + O-Phospho-4-hydroxy-L-threonine  (cytosol)

47. 4-amino-2-methyl-5-phosphomethylpyrimidine synthetase
   5-amino-1-(5-phospho-D-ribosyl)imidazole + H2O -> 4-Amino-2-methyl-5-phosphomethylpyrimidine + 2 Formate + 4 H+  (cytosol)
   Genes: WP_091407019.1

48. Phosphomethylpyrimidine kinase, EC 2.7.4.7
   4-Amino-2-methyl-5-phosphomethylpyrimidine + ATP -> 2-Methyl-4-amino-5-hydroxymethylpyrimidine diphosphate + ADP  (cytosol)
   Genes: WP_091407021.1

49. 4-amino-2-methyl-5-phosphomethylpyrimidine synthetase
   5-amino-1-(5-phospho-D-ribosyl)imidazole + H2O + NAD+ -> 4-Amino-2-methyl-5-phosphomethylpyrimidine + 2 Formate + 3 H+ + NADH  (cytosol)
   Genes: WP_091407019.1

50. Aspartate 1-decarboxylase, EC 4.1.1.15
   L-Aspartate + H+ -> Beta-Alanine + CO2  (cytosol)
   Genes: WP_091404731.1 or WP_091406890.1

51. Pantothenate synthase, EC 6.3.2.1
   Beta-Alanine + ATP + (R)-Pantoate -> AMP + H+ + (R)-Pantothenate + Diphosphate  (cytosol)
   Genes: WP_091406892.1

52. Pantothenate kinase, EC 2.7.1.33
   ATP + (R)-Pantothenate -> D-4'-Phosphopantothenate + ADP + H+  (cytosol)
   Genes: WP_027394972.1 or WP_091410889.1

53. Phosphopantothenate-cysteine ligase, EC 6.3.2.5
   D-4'-Phosphopantothenate + CTP + L-Cysteine -> N-((R)-4-Phosphopantothenoyl)-L-cysteine + CMP + H+ + Diphosphate  (cytosol)
   Genes: WP_091411985.1

54. Phosphopantothenoylcysteine decarboxylase, EC 4.1.1.36
   N-((R)-4-Phosphopantothenoyl)-L-cysteine + H+ -> CO2 + Pantetheine 4'-phosphate  (cytosol)
   Genes: WP_091411985.1

55. Pantetheine-phosphate adenylyltransferase, EC 2.7.7.3
   ATP + H+ + Pantetheine 4'-phosphate -> Dephospho-CoA + Diphosphate  (cytosol)
   Genes: WP_091411010.1

56. Dephospho-CoA kinase, EC 2.7.1.24
   ATP + Dephospho-CoA -> ADP + CoA + H+  (cytosol)
   Genes: WP_091411994.1

57. L-aspartate oxidase, EC 1.4.3.16
   L-Aspartate + O2 -> H+ + Hydrogen peroxide + Iminoaspartate  (cytosol)

58. Quinolinate synthase, EC 2.5.1.72
   Dihydroxyacetone phosphate + Iminoaspartate -> 2 H2O + Phosphate + Quinolinate  (cytosol)

59. Nicotinate-nucleotide diphosphorylase (carboxylating), EC 2.4.2.19
   2 H+ + 5-Phospho-alpha-D-ribose 1-diphosphate + Quinolinate -> CO2 + Nicotinate D-ribonucleotide + Diphosphate  (cytosol)
   Genes: WP_091404384.1

60. Biotin synthase (ala-L producing)
   L-Cysteine + Dethiobiotin -> L-Alanine + Biotin + 2 H+  (cytosol)
   Genes: WP_091406939.1

61. Biotin synthase, EC 2.8.1.6
   Dethiobiotin + 2 Sulfur <-> Biotin + Hydrogen sulfide  (cytosol)

62. Biotin synthase, EC 2.8.1.6
   S-Adenosyl-L-methionine + Dethiobiotin + Sulfur -> Biotin + 5'-Deoxyadenosine + H+ + L-Methionine  (cytosol)
   Genes: WP_091406939.1

63. Chorismate pyruvate lyase, EC 4.1.3.40
   Chorismate -> 4-Hydroxybenzoate + Pyruvate  (cytosol)
   Genes: WP_091410386.1

64. 3,4-Dihydroxy-2-butanone-4-phosphate synthase, EC 4.1.99.12
   D-Ribulose 5-phosphate -> 3,4-dihydroxy-2-butanone 4-phosphate + Formate + H+  (cytosol)
   Genes: WP_091404002.1 or WP_091409364.1

65. Riboflavin synthase, EC 2.5.1.78
   4-(1-D-Ribitylamino)-5-aminouracil + 3,4-dihydroxy-2-butanone 4-phosphate -> 6,7-Dimethyl-8-(1-D-ribityl)lumazine + 2 H2O + Phosphate  (cytosol)
   Genes: WP_027395640.1 or (WP_027395640.1 and WP_091406785.1)

66. Riboflavin synthase, EC 2.5.1.9
   2 6,7-Dimethyl-8-(1-D-ribityl)lumazine -> 4-(1-D-Ribitylamino)-5-aminouracil + Riboflavin  (cytosol)
   Genes: WP_027395640.1 or (WP_027395640.1 and WP_091406785.1)

67. Flavin reductase, EC 1.5.1.41
   H+ + NADPH + Riboflavin -> NADP+ + Reduced riboflavin  (cytosol)
   Genes: WP_091404010.1

68. Flavin reductase (NAD), EC 1.5.1.41
   H+ + NADH + Riboflavin -> NAD+ + Reduced riboflavin  (cytosol)
   Genes: WP_091404010.1

69. Riboflavin kinase, EC 2.7.1.26
   ATP + Riboflavin -> ADP + FMN + H+  (cytosol)
   Genes: WP_091411668.1

70. FMN adenylyltransferase, EC 2.7.7.2
   ATP + FMN + H+ -> FAD + Diphosphate  (cytosol)
   Genes: WP_091411668.1

71. 2,3-dihydroxybenzoylserine hydrolase
   2,3-dihydroxybenzoylserine + H2O -> 2,3-Dihydroxybenzoate + L-Serine  (cytosol)

72. 2,3-dihydroxybenzoate adenylate synthase, EC 2.7.7.58
   2,3-Dihydroxybenzoate + ATP -> (2,3-Dihydroxybenzoyl)adenylate + Diphosphate  (cytosol)

73. Enterochelin synthase
   3 (2,3-Dihydroxybenzoyl)adenylate + 3 L-seryl-AMP -> 6 AMP + Enterochelin + 9 H+  (cytosol)

74. (L-seryl)adenylate synthase
   ATP + H+ + L-Serine <-> Diphosphate + L-seryl-AMP  (cytosol)

75. Erythrose 4-phosphate dehydrogenase, EC 1.2.1.72
   D-Erythrose 4-phosphate + H2O + NAD+ <-> 4-Phospho-D-erythronate + 2 H+ + NADH  (cytosol)
   Genes: WP_091410951.1 or WP_091411081.1

76. Erythronate 4-phosphate (4per) dehydrogenase, EC 1.1.1.290
   4-Phospho-D-erythronate + NAD+ <-> H+ + NADH + 2-Oxo-3-hydroxy-4-phosphobutanoate  (cytosol)
   Genes: WP_091411709.1

77. GDP diphosphokinase, EC 2.7.6.5
   ATP + GDP -> AMP + H+ + Guanosine 3',5'-bis(diphosphate)  (cytosol)
   Genes: WP_091412901.1

78. Guanosine-3',5'-bis(diphosphate) 3'-diphosphatase, EC 3.1.7.2
   H2O + Guanosine 3',5'-bis(diphosphate) -> GDP + Diphosphate  (cytosol)
   Genes: WP_091408451.1

79. Glutathione hydralase (periplasmic), EC 3.4.19, 3.4.19.13
   Reduced glutathione + H2O -> Cys-Gly + L-Glutamate  (periplasm)
   Genes: WP_091412790.1

80. GTP cyclohydrolase I, EC 3.5.4.16
   GTP + H2O -> 2-Amino-4-hydroxy-6-(erythro-1,2,3-trihydroxypropyl)dihydropteridine triphosphate + Formate + H+  (cytosol)
   Genes: WP_091403932.1 or WP_091406001.1

81. Dihydroneopterin triphosphate pyrophosphatase, EC 3.6.1.67
   2-Amino-4-hydroxy-6-(erythro-1,2,3-trihydroxypropyl)dihydropteridine triphosphate + H2O -> Dihydroneopterin monophosphate + H+ + Diphosphate  (cytosol)
   Genes: WP_091404436.1 or WP_091407476.1

82. Dihydroneopterin monophosphate dephosphorylase, EC 3.6.1.-
   Dihydroneopterin monophosphate + H2O -> Dihydroneopterin + Phosphate  (cytosol)
   Genes: WP_091404436.1 or WP_091407476.1

83. Dihydroneopterin aldolase reversible, EC 4.1.2.25
   Dihydroneopterin <-> 6-hydroxymethyl dihydropterin + Glycolaldehyde  (cytosol)
   Genes: WP_091407192.1 or WP_091412775.1

84. 6-hydroxymethyl-dihydropterin pyrophosphokinase, EC 2.7.6.3
   6-hydroxymethyl dihydropterin + ATP -> 6-hydroxymethyl-dihydropterin pyrophosphate + AMP + H+  (cytosol)

85. GTP cyclohydrolase II (25drapp), EC 3.5.4.25
   GTP + 3 H2O -> 2,5-Diamino-6-(ribosylamino)-4-(3H)-pyrimidinone 5'-phosphate + Formate + 2 H+ + Diphosphate  (cytosol)
   Genes: WP_091404002.1

86. Diaminohydroxyphosphoribosylaminopryrimidine deaminase (25drapp), EC 3.5.4.26
   2,5-Diamino-6-(ribosylamino)-4-(3H)-pyrimidinone 5'-phosphate + H+ + H2O -> 5-Amino-6-(5'-phosphoribosylamino)uracil + Ammonium  (cytosol)
   Genes: WP_091412168.1

87. 5-amino-6-(5-phosphoribosylamino)uracil reductase, EC 1.1.1.193
   5-Amino-6-(5'-phosphoribosylamino)uracil + H+ + NADPH -> 5-Amino-6-(5'-phosphoribitylamino)uracil + NADP+  (cytosol)
   Genes: WP_091412168.1

88. Pyrimidine phosphatase, EC 3.1.3.-
   5-Amino-6-(5'-phosphoribitylamino)uracil + H2O -> 4-(1-D-Ribitylamino)-5-aminouracil + Phosphate  (cytosol)

89. GTP diphosphokinase, EC 2.7.6.5
   ATP + GTP -> AMP + Guanosine 3'-diphosphate 5'-triphosphate + H+  (cytosol)
   Genes: WP_091412901.1

90. Guanosine 3'-diphosphate 5'-triphosphate 3'-diphosphatase, EC 3.1.7.2
   Guanosine 3'-diphosphate 5'-triphosphate + H2O -> GTP + Diphosphate  (cytosol)
   Genes: WP_091408451.1

91. Hydroxymethylpyrimidine kinase (ATP), EC 2.7.1.49
   4-Amino-5-hydroxymethyl-2-methylpyrimidine + ATP -> 4-Amino-2-methyl-5-phosphomethylpyrimidine + ADP + H+  (cytosol)
   Genes: WP_091407021.1

92. Isochorismate synthase, EC 5.4.4.2
   Chorismate <-> Isochorismate  (cytosol)
   Genes: WP_091405917.1

93. Isopentenyl-diphosphate D-isomerase, EC 5.3.3.2
   Isopentenyl diphosphate <-> Dimethylallyl diphosphate  (cytosol)
   Genes: WP_091409436.1 or WP_091412647.1

94. Dimethylallyltranstransferase, EC 2.5.1.1
   Dimethylallyl diphosphate + Isopentenyl diphosphate -> Geranyl diphosphate + Diphosphate  (cytosol)
   Genes: WP_091407593.1 or WP_091408105.1

95. Geranyltranstransferase, EC 2.5.1.10
   Geranyl diphosphate + Isopentenyl diphosphate -> Farnesyl diphosphate + Diphosphate  (cytosol)
   Genes: WP_091407593.1 or WP_091408105.1

96. Octaprenyl pyrophosphate synthase, EC 2.5.1.90
   Farnesyl diphosphate + 5 Isopentenyl diphosphate -> All-trans-Octaprenyl diphosphate + 5 Diphosphate  (cytosol)
   Genes: WP_091407593.1

97. Undecaprenyl diphosphate synthase, EC 2.5.1, 2.5.1.31, 2.5.1.
   Farnesyl diphosphate + 8 Isopentenyl diphosphate -> 8 Diphosphate + Undecaprenyl diphosphate  (cytosol)
   Genes: WP_091407861.1

98. Lipoyl(octanoyl) transferase
   H+ + Octanoyl-ACP (n-C8:0ACP) -> Acyl carrier protein + Octanoate (protein bound)  (cytosol)
   Genes: WP_091410277.1

99. Lipoate synthase
   [4Fe-4S] iron-sulfur cluster + 2 S-Adenosyl-L-methionine + H+ + NAD+ + Octanoate (protein bound) -> [2Fe-2S] iron-sulfur cluster + 2 5'-Deoxyadenosine + 2 Fe2+ + Lipoate (protein bound) + 2 L-Methionine + NADH  (cytosol)
   Genes: WP_091411079.1

100. Biotin synthase
   [2Fe-2S] iron-sulfur cluster + S-Adenosyl-L-methionine + Dethiobiotin -> [2Fe-1S] desulfurated iron-sulfur cluster + Biotin + 5'-Deoxyadenosine + H+ + L-Methionine  (cytosol)
   Genes: WP_091406939.1

101. SUF [2Fe-2S] regeneration
   [2Fe-1S] desulfurated iron-sulfur cluster + ATP + H2O + SufBCD scaffold complex + SufSE with bound sulfur -> ADP + 5 H+ + Phosphate + SufBCD with bound [2Fe-2S] cluster + SufSE sulfur acceptor complex  (cytosol)
   Genes: WP_091406547.1 and WP_091406554.1 and WP_091406557.1 and WP_091406560.1 and WP_091407201.1

102. SUF [2Fe-2S] Synthesis II
   ATP + FADH2 + 2 Fe2+ + H2O + SufBCD with bound [2Fe-2S] cluster + 2 SufSE with bound sulfur -> ADP + FAD + 7 H+ + Phosphate + SufBCD with two bound [2Fe-2S] clusters + 2 SufSE sulfur acceptor complex  (cytosol)

103. SUF [4Fe-4S] Reduction
   FADH2 + 2 H+ + SufBCD with two bound [2Fe-2S] clusters -> FAD + SufBCD with bound [4Fe-4S] cluster  (cytosol)
   Genes: WP_091406554.1 and WP_091406557.1 and WP_091406560.1

104. SUF [4Fe-4S] Transfer
   4 H+ + SufBCD with bound [4Fe-4S] cluster -> [4Fe-4S] iron-sulfur cluster + SufBCD scaffold complex  (cytosol)

105. SUF Cysteine desulfuration
   L-Cysteine + SufSE sulfur acceptor complex -> L-Alanine + SufSE with bound sulfur  (cytosol)
   Genes: (WP_091406547.1 and WP_091407201.1) or (WP_091406547.1 and WP_091407746.1)

106. 3-methyl-2-oxobutanoate hydroxymethyltransferase, EC 2.1.2.11
   3-Methyl-2-oxobutanoate + H2O + 5,10-Methylenetetrahydrofolate -> 2-Dehydropantoate + 5,6,7,8-Tetrahydrofolate  (cytosol)
   Genes: WP_091412698.1

107. 2-dehydropantoate 2-reductase, EC 1.1.1.169
   2-Dehydropantoate + H+ + NADPH -> NADP+ + (R)-Pantoate  (cytosol)
   Genes: WP_091407061.1 or WP_091412550.1

108. NAD diphosphatase, EC 3.6.1.9
   H2O + NAD+ -> AMP + 2 H+ + NMN  (cytosol)
   Genes: WP_091409324.1 or WP_091411971.1

109. Nicotinamide-nucleotide adenylyltransferase, EC 2.7.7.18
   ATP + H+ + NMN -> NAD+ + Diphosphate  (cytosol)
   Genes: WP_091406314.1 or WP_091407006.1

110. NAD kinase, EC 2.7.1.23
   ATP + NAD+ -> ADP + H+ + NADP+  (cytosol)
   Genes: WP_091407857.1

111. NAD synthase (nh3), EC 6.3.1.5
   ATP + Deamino-NAD+ + Ammonium -> AMP + H+ + NAD+ + Diphosphate  (cytosol)
   Genes: WP_091407581.1

112. Nicotinamidase, EC 3.5.1.19
   H2O + Nicotinamide -> Nicotinate + Ammonium  (cytosol)
   Genes: WP_091408641.1

113. Ribosylnicotinamide kinase, EC 2.7.1.22
   ATP + N Ribosylnicotinamide C11H15N2O5 -> ADP + H+ + NMN  (cytosol)
   Genes: WP_091405421.1 or WP_091407006.1

114. Tyrosine lyase, EC 4.1.99.19
   S-Adenosyl-L-methionine + NADPH + L-Tyrosine -> P-Cresol + 5'-Deoxyadenosine + Dehydroglycine + H+ + L-Methionine + NADP+  (cytosol)
   Genes: WP_091407024.1

Subsystem: Cofactor and Prosthetic Group Biosynthesis